Organism: Paraburkholderia aromaticivorans. Proteins placed by automatic annotation (unreviewed entries).

Sub-pathway: thiamine phosphate from 4-amino-2-methyl-5-diphosphomethylpyrimidine and 4-methyl-5-(2-phosphoethyl)-thiazole
Step 1 of 1: thiamine phosphate synthase (EC 2.5.1.3). Genes: thiE (CJU94_07065, A0A248VHQ6)
  2-[(2R,5Z)-2-carboxy-4-methylthiazol-5(2H)-ylidene]ethyl phosphate + 4-amino-2-methyl-5-(diphosphooxymethyl)pyrimidine + 2 H(+) = thiamine phosphate + CO2 + diphosphate [RHEA:47844]
  2-(2-carboxy-4-methylthiazol-5-yl)ethyl phosphate + 4-amino-2-methyl-5-(diphosphooxymethyl)pyrimidine + 2 H(+) = thiamine phosphate + CO2 + diphosphate [RHEA:47848]
  4-methyl-5-(2-phosphooxyethyl)-thiazole + 4-amino-2-methyl-5-(diphosphooxymethyl)pyrimidine + H(+) = thiamine phosphate + diphosphate [RHEA:22328]

Sub-pathway: thiamine diphosphate from thiamine phosphate
Step 1 of 1: thiamine-phosphate kinase (EC 2.7.4.16). Genes: thiL (CJU94_07965, A0A248VHU6)
  thiamine phosphate + ATP = thiamine diphosphate + ADP [RHEA:15913]

Not placed at a step:
Member: phosphomethylpyrimidine synthase (EC 4.1.99.17). Genes: thiC (CJU94_11520, A0A248VID0)
  5-amino-1-(5-phospho-beta-D-ribosyl)imidazole + S-adenosyl-L-methionine = 4-amino-2-methyl-5-(phosphooxymethyl)pyrimidine + CO + 5'-deoxyadenosine + formate + L-methionine + 3 H(+) [RHEA:24840]
Member: thiazole synthase (EC 2.8.1.10). Genes: thiG (CJU94_07060, A0A248VG58)
  [ThiS sulfur-carrier protein]-C-terminal-Gly-aminoethanethioate + 2-iminoacetate + 1-deoxy-D-xylulose 5-phosphate = [ThiS sulfur-carrier protein]-C-terminal Gly-Gly + 2-[(2R,5Z)-2-carboxy-4-methylthiazol-5(2H)-ylidene]ethyl phosphate + 2 H2O + H(+) [RHEA:26297]
Other members. Genes: CJU94_01920 (A0A248VDC6), thiD (CJU94_12755, A0A248VIY0)

Pathway: thiamine diphosphate biosynthesis (cofactor biosynthesis) in Paraburkholderia aromaticivorans.
